# Cell cycle organisation > DNA replication > telomere replication > telomere integrity maintenance complex

Organism: Allium sativum
Source: MapMan bin assignment (PLAZA 5.0)

Cell cycle organisation > DNA replication > telomere replication > telomere integrity maintenance complex > component STN1 (1):
Asa6G06486

Cell cycle organisation > DNA replication > telomere replication > telomere integrity maintenance complex > component TEN1 (3):
Asa8G00674, Asa8G00673, Asa8G00675

Cell cycle organisation > DNA replication > telomere replication > telomere integrity maintenance complex > component CTC1 (1):
Asa7G04695

Identifier: 13.2.5.2
Parent bin: Cell cycle organisation > DNA replication > telomere replication
Child terms with annotated genes: Cell cycle organisation > DNA replication > telomere replication > telomere integrity maintenance complex > component STN1 (1); Cell cycle organisation > DNA replication > telomere replication > telomere integrity maintenance complex > component TEN1 (3); Cell cycle organisation > DNA replication > telomere replication > telomere integrity maintenance complex > component CTC1 (1)
